# Biosynthesis of various plant secondary metabolites - Acetobacter oryzoeni
KEGG pathway aoy00999
Organism: Acetobacter oryzoeni (Prokaryotes > Bacteria > Alphaproteobacteria > Acetobacter)
Projected from a reference pathway through KEGG orthologs, so not all of it need apply to this organism.
Class: Metabolism > Biosynthesis of other secondary metabolites

## Reactions
  L-Methionine => S-Adenosyl-L-methionine. Orthophosphate + Diphosphate + S-Adenosyl-L-methionine <=> ATP + L-Methionine + H2O (R00177, EC 2.5.1.6). Catalysed by S-adenosylmethionine synthetase: EOV40_001490.
  3-Dehydroshikimate => 3,5-Dehydroshikimate. 3-Dehydroshikimate + NADP+ <=> 3,5-Dehydroshikimate + NADPH + H+ (R12885, EC 1.1.1.25). Catalysed by shikimate dehydrogenase: EOV40_003905.
